Tetrahydrofolate interconversion in Mycoplasmopsis columboralis

Class: One-carbon metabolism. Proteins placed by automatic annotation (unreviewed entries).

Member: glycine hydroxymethyltransferase (EC 2.1.2.1). Genes: MCYN0465 (NCTC10179_00241, A0A449B649)
  (6R)-5,10-methylene-5,6,7,8-tetrahydrofolate + glycine + H2O = (6S)-5,6,7,8-tetrahydrofolate + L-serine [RHEA:15481]
Member: methenyltetrahydrofolate cyclohydrolase (EC 3.5.4.9); methylenetetrahydrofolate dehydrogenase (NADP(+)) (EC 1.5.1.5). Genes: folD (NCTC10179_00030, A0A449B5J1)
  (6R)-5,10-methenyltetrahydrofolate + H2O = (6R)-10-formyltetrahydrofolate + H(+) [RHEA:23700]
  (6R)-5,10-methylene-5,6,7,8-tetrahydrofolate + NADP(+) = (6R)-5,10-methenyltetrahydrofolate + NADPH [RHEA:22812]
